SUMO is conjugated to E1 (UBA2:SAE1)

Organism: Saccharomyces cerevisiae
Source: Reactome R-SCE-3065676

Inferred computationally, by protein orthology, from the curated human pathway; names of forms and residue numbers follow that pathway's proteins.

PMID: 20164921, 21102611, 20674646, 19923268

Part of: Processing and activation of SUMO

Steps:

Step 1: Conjugation of SUMO1 to UBA2:SAE1
Inputs: SMT3(2-97) + UBA2:SAE1 + ATP
Outputs: SUMO1:UBA2:SAE1 + PPi + AMP
Compartment: nucleoplasm
Enzyme or catalyst: UBA2:SAE1, SUMO activating enzyme activity (active unit: UBA2)
Where:
  UBA2:SAE1 = complex of AOS1, UBA2
  SUMO1:UBA2:SAE1 = complex of AOS1, SUMO1:UBA2
  SUMO1:UBA2 = complex of UBA2-G97-SUMO1 (SMT3), SUMO1-C173-UBA2
  UBA2-G97-SUMO1 (SMT3): with S-(glycyl)-L-cysteine (Cys-Gly) at 97
  SUMO1-C173-UBA2: with S-(glycyl)-L-cysteine (Cys-Gly) at 173
PMID: 20164921, 10187858, 9920803, 20501649, 19107418
Follows, from another pathway: SENP1,2,5 proteolytically process SUMO1 (in SUMO is proteolytically processed)
Leads on, in another pathway, to: Transfer of SUMO1 from E1 to UBE2I (UBC9) (in SUMO is transferred from E1 to E2 (UBE2I, UBC9))

Genes (3): AOS1, SMT3, UBA2